7,8-dihydroneopterin triphosphate biosynthesis in Mesorhizobium zhangyense

Class: Cofactor biosynthesis. Proteins placed by automatic annotation (unreviewed entries).

Sub-pathway: 7,8-dihydroneopterin triphosphate from GTP
Step 1 of 1: GTP cyclohydrolase I (EC 3.5.4.16). Genes: folE (G6N74_03385, A0A7C9R4R1)
  GTP + H2O = 7,8-dihydroneopterin 3'-triphosphate + formate + H(+) [RHEA:17473]
